AGORA2 Methanobrevibacter smithii ATCC 35061: Exchange/demand reaction
Organism: Methanobrevibacter smithii ATCC 35061
95 reactions and 27 genes.
Reactions are grouped by the subsystem they have in other AGORA2 strains.

- ATP + Water → ADP + proton + hydrogenphosphate in the cytoplasm. Demand for ATP, Cytosolic, no gene assigned.
- → DNA replication in the cytoplasm. DNA replication, encoded by (peg.116 and peg.642 and peg.713 and peg.796) or (peg.59 and peg.642 and peg.713 and peg.796).
- → Protein biosynthesis in the cytoplasm. Protein biosynthesis, encoded by peg.1099 and peg.1170 and peg.1179 and peg.1212 and peg.1229 and peg.1234 and peg.1250 and peg.1336 and peg.1445 and peg.1471 and peg.159 and peg.1699 and peg.219 and peg.271 and peg.278 and peg.280 and peg.290 and peg.511 and peg.616 and peg.73.
- → RNA transcription in the cytoplasm. RNA transcription, encoded by peg.178 and peg.799.
Boundary reactions, extracellular, both ways: 12-Dehydrocholate; 5-Fluorouracil; 7-Aminoclonazepam; chenodeoxycholate; Acetate; Acetaldehyde; Adenosine; Adenosylcobalamin; L-alanine; L-alanyl-L-aspartate; L-alanyl-L-glutamine; L-alanyl-L-glutamate; L-alanylglycine; L-alanyl-L-histidine; L-alanyl-L-leucine; L-alanyl-L-threonine; 7-Amino Nitrozepam; L-aspartate; Biotin; calcium(2+); Cob(I)alamin; Cob(II)alamin; Cadmium; L-cysteinylglycine; Chloramphenicol; Cholate; chorismate; Chloride; Carbon dioxide; Co2+; Cu2+; Clonazepam; glycochenodeoxycholate; Ethanol; 5-Fluorocytosine; Fe2+; Fe3+; Formate; glycocholate; L-glutamine; Glycine; Glycyl-L-asparagine; Glycyl-L-aspartate; Gly-Cys; Glycyl-L-glutamine; Glycyl-L-glutamate; Glycylleucine; Glycyl-L-methionine; Glycylphenylalanine; Glycylproline; Glycyl-L-tyrosine; proton; Hydrogen; Water; Bicarbonate; Hg2+; L-histidine; Hypoxanthine; Indole; potassium; methanol; L-methionine; L-methionyl-L-alanine; magnesium; Mn2+; Molybdate; Sodium; Nicotinate; Nitrosochloramphenicol; Ammonium; Nitrate; Nitrazepam, Benzalin, Neozepam; O2; Lead; L-phenylalanine; hydrogenphosphate; (R)-Pantothenate; L-proline; sulfate; Spermidine; Succinate; Taurine; taurocholate; taurochenodeoxycholate; Thiamin; L-tryptophan; uracil; Urea; Zinc.
Boundary reactions, cytoplasm, both ways: Produced biomass; 5,6-Dimethylbenzimidazole.